One subsystem of Lelliottia_amnigena_S30_bc30_testmultiplegenomes (TheMEMOLab/SalmonMicrobialGenomeAtlas_SMGA), a genome-scale metabolic model of Lelliottia amnigena: 9 reactions and 9 genes.

- Fe2+ + Protoporphyrin => 2 H+ + Protoheme in the cytosol. Ferrochelatase, Cytosol, encoded by Lelliottia_amnigena_S30_bc30__testmultiplegenomes.RAST.CDS.552 or Lelliottia_amnigena_S30_bc30__testmultiplegenomes.RAST.CDS.1127.
- Farnesyl diphosphate + H2O + Protoheme => Heme O + Diphosphate in the cytosol. Heme O synthase (EC 2.5.1.-), encoded by Lelliottia_amnigena_S30_bc30__testmultiplegenomes.RAST.CDS.1198.
- L-Glutamate 1-semialdehyde <=> 5-Amino-4-oxopentanoate in the cytosol. glutamate-1-semialdehyde aminotransferase (EC 5.4.3.8), encoded by Lelliottia_amnigena_S30_bc30__testmultiplegenomes.RAST.CDS.1361.
- 2 5-Amino-4-oxopentanoate => 2 H2O + H+ + Porphobilinogen in the cytosol. Porphobilinogen Synthase (EC 4.2.1.24), encoded by Lelliottia_amnigena_S30_bc30__testmultiplegenomes.RAST.CDS.1258.
- H2O + 4 Porphobilinogen => Hydroxymethylbilane + 4 Ammonium in the cytosol. Hydroxymethylbilane Synthase (EC 2.5.1.61, 4.3.1.8), encoded by Lelliottia_amnigena_S30_bc30__testmultiplegenomes.RAST.CDS.2325.
- Hydroxymethylbilane => H2O + Uroporphyrinogen III in the cytosol. Uroporphyrinogen-Iii Synthase (EC 4.2.1.75), encoded by Lelliottia_amnigena_S30_bc30__testmultiplegenomes.RAST.CDS.2324.
- 4 H+ + Uroporphyrinogen III => 4 CO2 + Coproporphyrinogen III in the cytosol. Uroporphyrinogen Decarboxylase (Uroporphyrinogen Iii) (EC 4.1.1.37), encoded by Lelliottia_amnigena_S30_bc30__testmultiplegenomes.RAST.CDS.1888.
- Coproporphyrinogen III + 2 H+ + O2 => 2 CO2 + 2 H2O + Protoporphyrinogen IX in the cytosol. Coproporphyrinogen Oxidase (O2 Required) (EC 1.3.3.3), encoded by Lelliottia_amnigena_S30_bc30__testmultiplegenomes.RAST.CDS.3506.
- UroporphyrinogenI + 4 H+ => 4 CO2 + Coproporphyrinogen I in the cytosol. uroporphyrinogen decarboxylase (uroporphyrinogen I), encoded by Lelliottia_amnigena_S30_bc30__testmultiplegenomes.RAST.CDS.1888.

Genes: Lelliottia_amnigena_S30_bc30__testmultiplegenomes.RAST.CDS.3506, Lelliottia_amnigena_S30_bc30__testmultiplegenomes.RAST.CDS.552, Lelliottia_amnigena_S30_bc30__testmultiplegenomes.RAST.CDS.1127, Lelliottia_amnigena_S30_bc30__testmultiplegenomes.RAST.CDS.1361, Lelliottia_amnigena_S30_bc30__testmultiplegenomes.RAST.CDS.1198, Lelliottia_amnigena_S30_bc30__testmultiplegenomes.RAST.CDS.2325, Lelliottia_amnigena_S30_bc30__testmultiplegenomes.RAST.CDS.1258, Lelliottia_amnigena_S30_bc30__testmultiplegenomes.RAST.CDS.2324, Lelliottia_amnigena_S30_bc30__testmultiplegenomes.RAST.CDS.1888

Subsystem: Heme synthesis